# Vesicle trafficking > post-Golgi trafficking > vesicle tethering > HOPS/CORVET tethering complexes > HOPS-specific component VPS41/VAM2

Organism: Cucumis sativus L.
Source: MapMan bin assignment (PLAZA 5.0)

Genes assigned to this bin (1):
- CsaV3_1G014360

Identifier: 22.3.4.9.6
Parent bin: Vesicle trafficking > post-Golgi trafficking > vesicle tethering > HOPS/CORVET tethering complexes
